Predicted complex CHST5-IFNLR1-KLRC3-TMEM18
Organism: Homo sapiens
Complex Portal accession: CPX-13550

Components:
KLRC3 (NKG2-E type II integral membrane protein, UniProt Q07444)
IFNLR1 (Interferon lambda receptor 1, UniProt Q8IU57)
TMEM18 (Transmembrane protein 18, UniProt Q96B42)
CHST5 (Carbohydrate sulfotransferase 5, UniProt Q9GZS9)

hu.MAP: huMAP3_12446.1
Evidence: machine learning method evidence used in automatic assertion (ECO:0008004)